Protein lipoylation via exogenous pathway in Aedes aegypti

Class: Protein modification. Proteins placed by automatic annotation (unreviewed entries).

Other members. Genes: 5569739 (A0A1S4FI31)
